Organism: Oryza sativa ssp. japonica
Source: MapMan bin assignment (PLAZA 5.0)

Regulator protein (3):
LOC4344078, LOC4327548, LOC4332907

Regulator protein (2):
- LOC4333945 (cyclase-associated protein 1)
- LOC4345716 (cyclase-associated protein 1)

Regulator protein (2):
LOC107278137 LOC4349991

MapMan bin: Cytoskeleton organisation > microfilament network > actin organisation
Identifier: 20.2.3
Parent bin: Cytoskeleton organisation > microfilament network
Child terms with annotated genes: Cytoskeleton organisation > microfilament network > actin organisation > regulator protein (SCAB) (3); Cytoskeleton organisation > microfilament network > actin organisation > regulator protein (CAP1) (2); Cytoskeleton organisation > microfilament network > actin organisation > regulator protein (WALLIN) (2)
